Organism: Thermosinus carboxydivorans Nor1. Proteins placed by automatic annotation (unreviewed entries).

Sub-pathway: AMP from IMP
Step 1 of 2: adenylosuccinate synthase (EC 6.3.4.4). Genes: purA (TcarDRAFT_1353, A1HRK4)
  IMP + L-aspartate + GTP = N(6)-(1,2-dicarboxyethyl)-AMP + GDP + phosphate + 2 H(+) [RHEA:15753]
Step 2 of 2: adenylosuccinate lyase (EC 4.3.2.2). Genes: TcarDRAFT_1352 (A1HRK3)
  (2S)-2-[5-amino-1-(5-phospho-beta-D-ribosyl)imidazole-4-carboxamido]succinate = 5-amino-1-(5-phospho-beta-D-ribosyl)imidazole-4-carboxamide + fumarate [RHEA:23920]
  N(6)-(1,2-dicarboxyethyl)-AMP = fumarate + AMP [RHEA:16853]

Pathway: AMP biosynthesis via de novo pathway (purine metabolism) in Thermosinus carboxydivorans Nor1.
